Protoporphyrin-IX biosynthesis in Oceanidesulfovibrio indonesiensis

Class: Porphyrin-containing compound metabolism. Proteins placed by automatic annotation (unreviewed entries).

Sub-pathway: 5-aminolevulinate from L-glutamyl-tRNA(Glu)
Step 1 of 2: glutamyl-tRNA reductase (EC 1.2.1.70). Genes: hemA (DPQ33_14305, A0A7M3MC40)
  (S)-4-amino-5-oxopentanoate + tRNA(Glu) + NADP(+) = L-glutamyl-tRNA(Glu) + NADPH + H(+) [RHEA:12344]
Step 2 of 2: glutamate-1-semialdehyde 2,1-aminomutase (EC 5.4.3.8). Genes: hemL (DPQ33_07705, A0A7M3MFU6)
  (S)-4-amino-5-oxopentanoate = 5-aminolevulinate [RHEA:14265]

Sub-pathway: coproporphyrinogen-III from 5-aminolevulinate
Step 1 of 4: porphobilinogen synthase (EC 4.2.1.24). Genes: DPQ33_12865 (A0A7M3MDB7)
  2 5-aminolevulinate = porphobilinogen + 2 H2O + H(+) [RHEA:24064]
Step 2 of 4: hydroxymethylbilane synthase (EC 2.5.1.61). Genes: hemC (DPQ33_05120, A0A7M3MI26)
  4 porphobilinogen + H2O = hydroxymethylbilane + 4 NH4(+) [RHEA:13185]

Sub-pathway: protoporphyrinogen-IX from coproporphyrinogen-III (AdoMet route)
Step 1 of 1: coproporphyrinogen dehydrogenase (EC 1.3.98.3). Genes: hemN (DPQ33_19010, A0A7M3M9F0)
  coproporphyrinogen III + 2 S-adenosyl-L-methionine = protoporphyrinogen IX + 2 5'-deoxyadenosine + 2 L-methionine + 2 CO2 [RHEA:15425]
